Reactions with no subsystem in Kocuria palustris CD07 3
Subsystem of AGORA2 Kocuria palustris CD07 3, a genome-scale metabolic model of Kocuria palustris CD07 3, version 2.01. It holds 1 reaction.

reaction | equation | compartment | EC | gene rule | PMID
bio1 | 0.0030965 10-Formyltetrahydrofolate + 0.0030965 2-Demethylmenaquinone 8 + 0.0030965 5-Methyltetrahydrofolate + 0.0030965 acyl carrier protein + 0.025011 Peptidoglycan polymer (n subunits) + 0.0030965 Adenosylcobalamin + 0.42793 L-alanine + 0.0030965 S-Adenosyl-L-methionine + 0.2467 L-arginine + 0.20083 L-asparagine + 0.20083 L-aspartate + 40.1102 ATP + 0.0030965 calcium(2+) + 0.0030965 Chloride + 0.010648 cardiolipin (tetraoctadecanoyl, n-C18:0) + 0.010648 cardiolipin (14-methyl-hexadecanoyl, anteiso-C17) + 0.010648 cardiolipin (15-methyl-hexadecanoyl, iso-C17) + 0.0030965 CoA + 0.0030965 Co2+ + 0.084104 CTP + 0.0030965 Cu2+ + 0.076147 L-cysteine + 0.0094784 dATP + 0.022556 dCTP + 0.022556 dGTP + DNA replication + 0.0094784 dTTP + 0.0030965 FAD + 0.0030965 Fe2+ + 0.0030965 Fe3+ + 0.21909 L-glutamine + 0.21909 L-glutamate + 0.50987 Glycine + 0.001806 glycerol teichoic acid (n=45), linked, unsubstituted + 0.001806 glycerol teichoic acid (n=45), linked, D-ala substituted + 0.001806 glycerol teichoic acid (n=45), linked, glucose substituted + 0.0030965 Reduced glutathione + 0.13541 GTP + 35.5403 H2O + 0.079264 L-histidine + 0.2418 L-isoleucine + 0.0030965 potassium + 0.37539 L-leucine + 0.28544 L-lysine + 0.1278 L-methionine + 0.0030965 magnesium + 0.0030965 Mn2+ + 0.0030965 Menaquinone 8 + 0.0030965 NAD+ + 0.0030965 NADP+ + 0.010648 phosphatidylethanolamine (dioctadecanoyl, n-C18:0) + 0.010648 Phosphatidylethanolamine (14-methyl-hexadecanoyl, anteiso-C17) + 0.010648 Phosphatidylethanolamine (15-methyl-hexadecanoyl, iso-C17) + 0.010648 Phosphatidylglycerol (dioctadecanoyl, n-C18:0) + 0.010648 Phosphatidylglycerol (14-methyl-hexadecanoyl, anteiso-C17) + 0.010648 Phosphatidylglycerol (15-methyl-hexadecanoyl, iso-C17) + 0.15452 L-phenylalanine + 0.0030965 Protoheme + 0.18435 L-proline + Protein biosynthesis + 0.0030965 Putrescine + 0.0030965 Pyridoxal 5-phosphate + 0.0030965 Ubiquinone-8 + 0.0030965 Riboflavin + RNA transcription + 0.17946 L-serine + 0.0030965 Siroheme + 0.0030965 sulfate + 0.0030965 Spermidine + 0.001885 minor teichoic acid (acetylgalactosamine glucose phosphate, n=30) + 0.0030965 5,6,7,8-Tetrahydrofolate + 0.0030965 Thiamine diphosphate + 0.21107 L-threonine + 0.047202 L-tryptophan + 0.12068 L-tyrosine + 0.025011 Undecaprenyl diphosphate + 0.090832 UTP + 0.35223 L-valine + 0.0030965 Zinc => 0.025011 Peptidoglycan polymer (n-1 subunits) + 40 ADP + 0.0030965 apoprotein + Produced biomass + 0.0030965 Cobinamide + 0.0030965 5,6-Dimethylbenzimidazole + 40 H+ + 39.9969 phosphate + 0.48459 Diphosphate | cytoplasm | - | - | -